Pathway: Exopolysaccharide biosynthesis - Paraburkholderia edwinii
KEGG pathway pew00543
Organism: Paraburkholderia edwinii (Prokaryotes > Bacteria > Betaproteobacteria > Paraburkholderia)
Projected from a reference pathway through KEGG orthologs, so not all of it need apply to this organism.
Class: Metabolism > Glycan biosynthesis and metabolism

Genes
  KZJ38_26930: glycosyltransferase WbuB [K03208]
  KZJ38_26945: putative colanic acid biosynthesis acetyltransferase [K03818; EC 2.3.1.-]
  pgaC (KZJ38_05750): poly-beta-1,6 N-acetyl-D-glucosamine synthase [K11936; EC 2.4.1.-]
  pgaC (KZJ38_26200): poly-beta-1,6 N-acetyl-D-glucosamine synthase [K11936; EC 2.4.1.-]
  cysE (KZJ38_13865): serine O-acetyltransferase [K00640; EC 2.3.1.30]
  KZJ38_24665: serine acetyltransferase [K00640; EC 2.3.1.30]
